# Nutrient uptake > metal homeostasis > iron > chelation-based strategy uptake > iron-mobilizing coumarin biosynthesis > feruloyl-CoA 6-hydroxylase

Organism: Coffea canephora
Source: MapMan bin assignment (PLAZA 5.0)

Genes assigned to this bin (5):
- Cc00_g13580
- Cc01_g02680
- Cc01_g02690
- Cc01_g07250
- Cc11_g06860

Identifier: 25.4.2.2.3.1
Parent bin: Nutrient uptake > metal homeostasis > iron > chelation-based strategy uptake > iron-mobilizing coumarin biosynthesis
